A KEGG organism pathway
Organism: Limnospira platensis (Prokaryotes > Bacteria > Cyanobacteriota > Limnospira)
Derived from the reference map by orthology, which does not show that the pathway is active here.

Reactions:
* L-Tyrosine <=> 3-(4-Hydroxyphenyl)pyruvate. L-Tyrosine + 2-Oxoglutarate <=> 3-(4-Hydroxyphenyl)pyruvate + L-Glutamate (R00734, EC 2.6.1.1, 2.6.1.9). Catalysed by aspartate aminotransferase: aspC (NIES39_C02340); histidinol-phosphate aminotransferase: hisC (NIES39_A08360).

Compounds on the reference map, across all species:
L-Tyrosine; L-Proline; Prephenate; 3-(4-Hydroxyphenyl)pyruvate; Coumermycin A1; Novobiocin; Clorobiocin; 3-Dimethylallyl-4-hydroxyphenylpyruvate; 3-Dimethylallyl-4-hydroxymandelic acid; 3-Dimethylallyl-4-hydroxybenzoate; 3-Dimethylallyl-4-hydroxybenzaldehyde; 3-Dimethylallyl-beta-hydroxy-L-tyrosyl-[pcp]; L-Tyrosyl-[pcp]; beta-Hydroxy-L-tyrosyl-[pcp]; beta-Keto-L-tyrosyl-[pcp]; 2-Hydroxy-beta-keto-L-tyrosyl-[pcp]; 3-Amino-4,7-dihydroxycoumarin; 3-Amino-4,7-dihydroxy-8-chlorocoumarin; L-Prolyl-[pcp]; Chlorobiocic acid; Novclobiocin 105; Novclobiocin 104; Novobiocic acid; Demethyldecarbamoylnovobiocin; Decarbamoylnovobiocin; 3-Methylpyrrole-2,4-dicarboxylic acid; Coumermic acid; Coumermycin D; dTDP-5-dimethyl-L-lyxose; Pyrrole-2-carbonyl-[pcp]; 8-Demethylnovobiocic acid; 5-[[(4,7-Dihydroxy-2-oxo-2H-1-benzopyran-3-yl)amino]carbonyl]-4-methyl-1H-pyrrole-3-carboxylate

The pathway described above: Novobiocin biosynthesis - Limnospira platensis
KEGG pathway arp00401
Class: Metabolism > Biosynthesis of other secondary metabolites

Related pathways:
* Arginine and proline metabolism; Phenylalanine, tyrosine and tryptophan biosynthesis; Polyketide sugar unit biosynthesis
